Organism: Beta vulgaris
Source: MapMan bin assignment (PLAZA 5.0)

Genes assigned to this bin (1):
- EL10Ac1g00141

MapMan bin: DNA damage response > mismatch repair (MMR) > MLH1-PMS1 heterodimer > component MLH1
Identifier: 14.7.2.1
Parent bin: DNA damage response > mismatch repair (MMR) > MLH1-PMS1 heterodimer
